# External stimuli response > pathogen > defense mechanisms > systemic acquired resistance (SAR) > pipecolic acid metabolism > pipecolate oxidase (SOX)

Organism: Arabidopsis thaliana
Source: MapMan bin assignment (PLAZA 5.0)

Genes assigned to this bin (1):
- AT2G24580 (FAD-dependent oxidoreductase family protein)

Identifier: 26.9.3.1.5.4
Parent bin: External stimuli response > pathogen > defense mechanisms > systemic acquired resistance (SAR) > pipecolic acid metabolism
